EMBL GEMs Pantoea rwandensis ND04: Carbohydrates and related molecules
Organism: Pantoea rwandensis ND04
6 reactions and 3 genes.
The model file names no subsystems; reactions are grouped by the subsystem or pathway that their identifiers have in BiGG, VMH, KEGG or MetaCyc, so a group may be only a fragment of its pathway.

reaction | equation | compartment | EC | gene rule | PMID
ALDD3: Aldehyde dehydrogenase  propanal  NAD | H2O + NAD+ + Propanal => 2 H+ + NADH + Propionate (n-C3:0) | cytosol | - | WP_038646200.1 | -
ALDD31_1: Aldehyde dehydrogenase  aminoacetaldehyde  NAD | H2O + NAD+ + Aminoacetaldehyde => Glycine + H+ + NADH | cytosol | - | WP_038646200.1 | -
ALDD6: Aldehyde dehydrogenase  hexanal  NAD | H2O + NAD+ + Hexanal => 2 H+ + Hexanoate (n-C6:0) + NADH | cytosol | 1.2.1.3, 1.2.1.36, 1.2.1.48 | WP_038646200.1 | -
FORAMD | H2O + Formamide => Formate + Ammonium | cytosol | 3.5.1.49 | WP_038648837.1 | -
MCA: Methyl cis aconitase | 2-Methylcitrate <=> Methylisocitrate | cytosol | - | - | -
TARTDC: Tartrate decarboxylase | H+ + L-tartrate => CO2 + (R)-Glycerate | cytosol | 4.1.1.73 | WP_038644800.1 | -

Genes: WP_038646200.1, WP_038648837.1, WP_038644800.1